Organism: Nelumbo nucifera

Inferred computationally, by protein orthology, from the curated rice pathway; names of forms and residue numbers follow that pathway's proteins.

Steps in order:

Step 1. diaminohydroxyphosphoribosylaminopyrimidine deaminase
2,5-diamino-6-(ribosylamino)-4-(3H)-pyrimidinone 5'-phosphate + H2O -> 5-amino-6-(5'-phosphoribosylamino)uracil + NH3
Location: cytosol
Catalyst: NNU_21440-RA, diaminohydroxyphosphoribosylaminopyrimidine deaminase activity (EC 3.5.4.26)
Where:
  2,5-diamino-6-(ribosylamino)-4-(3H)-pyrimidinone 5'-phosphate = 2,5-diamino-4-hydroxy-6-(5-phosphoribosylamino)pyrimidine
  5-amino-6-(5'-phosphoribosylamino)uracil = 5-amino-6-(5-phospho-beta-D-ribosylamino)uracil
Followed by: step 2

Step 2. 5-amino-6-(5-phosphoribosylamino)uracil reductase
5-amino-6-(5'-phosphoribosylamino)uracil + NADPH + H+ -> 5-amino-6-(5'-phosphoribitylamino)uracil + NADP+
Location: cytosol
Catalyst: NNU_21440-RA, 5-amino-6-(5-phosphoribosylamino)uracil reductase activity (EC 1.1.1.193)
Where:
  5-amino-6-(5'-phosphoribitylamino)uracil = 5-amino-6-(5-phospho-D-ribitylamino)uracil

Step 3. riboflavin kinase
RIB + ATP -> FMN + ADP
Location: cytosol
Catalyst: riboflavin kinase, riboflavin kinase activity (EC 2.7.1.26)
Where:
  RIB = riboflavin(1-)
  riboflavin kinase = any of Homologues of haloacid dehalogenase-like hydrolase domain-containing protein 1A (LOC_OS10G32730.1), Homologues of FAD synthetase (LOC_OS03G58710.1)
  Homologues of haloacid dehalogenase-like hydrolase domain-containing protein 1A (LOC_OS10G32730.1) = any of NNU_13847-RA, NNU_09980-RA, NNU_09342-RA, NNU_00974-RA
  Homologues of FAD synthetase (LOC_OS03G58710.1) = any of NNU_20771-RA, NNU_25789-RA
Followed by: step 4

Step 4. FAD synthetase
FMN + ATP -> FAD + PPi
Location: cytosol
Catalyst: Homologues of FAD synthetase (LOC_OS03G58710.1), FMN adenylyltransferase activity (EC 2.7.7.2)

Genes (7): NNU_00974-RA, NNU_09342-RA, NNU_09980-RA, NNU_13847-RA, NNU_20771-RA, NNU_21440-RA, NNU_25789-RA

Name of the pathway: Flavin biosynthesis
Plant Reactome R-NNU-1119379; GO: FAD biosynthetic process (GO:0006747)

Parent pathway: Cofactor biosyntheses